One subsystem of AGORA2 Helicobacter bilis WiWa, a genome-scale metabolic model of Helicobacter bilis WiWa, version 2.01: 3 reactions and 9 genes.
Reactions are grouped by the subsystem they have in other AGORA2 strains.

1. 2-dehydro-3-deoxy-6-phosphogalactonate aldolase, EC 4.1.2.21
   2-Dehydro-3-deoxy-D-galactonate 6-phosphate ⇌ Glyceraldehyde 3-phosphate + Pyruvate  (cytoplasm)
   Genes: C826_RS02910

2. UTP-Glucose-1-Phosphate Uridylyltransferase, EC 2.7.7.9
   D-Glucose 1-phosphate + H+ + UTP ⇌ Diphosphate + UDPglucose  (cytoplasm)
   Genes: C826_RS06595 or galU [WP_004086979.1]

3. UDPglucose 4-Epimerase, EC 5.1.3.2
   UDPglucose ⇌ UDP-D-galactose(2-)  (cytoplasm)
   Genes: C826_RS09135 or galE [WP_004088025.1] or C826_RS08915 or C826_RS09080 or C826_RS07505 or C826_RS06840

Genes: C826_RS02910, C826_RS06595, galU, C826_RS09135, galE, C826_RS08915, C826_RS09080, C826_RS07505, C826_RS06840

Subsystem: Galactose metabolism